A KEGG organism pathway
Organism: Mycoplasmopsis verecunda (Prokaryotes > Bacteria > Mycoplasmatota > Mycoplasmopsis)
Genes are placed on KEGG's reference pathway by orthology. The organism may not use every step.

Genes:
SAM46_00405: 16S ribosomal RNA [K01977]
SAM46_01025: 16S ribosomal RNA [K01977]
SAM46_03515: 16S ribosomal RNA [K01977]
rrf (SAM46_00060): 5S ribosomal RNA [K01985]
rrf (SAM46_00265): 5S ribosomal RNA [K01985]
rpsB (SAM46_00940): 30S ribosomal protein S2 [K02967]
rpsC (SAM46_00535): 30S ribosomal protein S3 [K02982]
rpsD (SAM46_02410): 30S ribosomal protein S4 [K02986]
rpsF (SAM46_01895): 30S ribosomal protein S6 [K02990]
rpsG (SAM46_03535): 30S ribosomal protein S7 [K02992]
rpsH (SAM46_00575): 30S ribosomal protein S8 [K02994]
rpsI (SAM46_03195): 30S ribosomal protein S9 [K02996]
rpsJ (SAM46_00500): 30S ribosomal protein S10 [K02946]
rpsK (SAM46_00445): 30S ribosomal protein S11 [K02948]
rpsL (SAM46_03540): 30S ribosomal protein S12 [K02950]
rpsM (SAM46_00440): 30S ribosomal protein S13 [K02952]
SAM46_00570: type Z 30S ribosomal protein S14 [K02954]
rpsO (SAM46_00700): 30S ribosomal protein S15 [K02956]
rpsP (SAM46_00310): 30S ribosomal protein S16 [K02959]
rpsQ (SAM46_00550): 30S ribosomal protein S17 [K02961]
rpsR (SAM46_01885): 30S ribosomal protein S18 [K02963]
rpsS (SAM46_00525): 30S ribosomal protein S19 [K02965]
rpsT (SAM46_01685): 30S ribosomal protein S20 [K02968]
rplA (SAM46_01045): 50S ribosomal protein L1 [K02863]
rplB (SAM46_00520): 50S ribosomal protein L2 [K02886]
rplC (SAM46_00505): 50S ribosomal protein L3 [K02906]
rplD (SAM46_00510): 50S ribosomal protein L4 [K02926]
rplE (SAM46_00565): 50S ribosomal protein L5 [K02931]
rplF (SAM46_00580): 50S ribosomal protein L6 [K02933]
rplI (SAM46_01490): 50S ribosomal protein L9 [K02939]
rplJ (SAM46_00870): 50S ribosomal protein L10 [K02864]
rplK (SAM46_01040): 50S ribosomal protein L11 [K02867]
rplL (SAM46_00875): 50S ribosomal protein L7/L12 [K02935]
rplM (SAM46_03200): 50S ribosomal protein L13 [K02871]
rplN (SAM46_00555): 50S ribosomal protein L14 [K02874]
rplO (SAM46_00595): 50S ribosomal protein L15 [K02876]
rplP (SAM46_00540): 50S ribosomal protein L16 [K02878]
rplQ (SAM46_00455): 50S ribosomal protein L17 [K02879]
rplR (SAM46_00585): 50S ribosomal protein L18 [K02881]
rplS (SAM46_00300): 50S ribosomal protein L19 [K02884]
rplT (SAM46_00935): 50S ribosomal protein L20 [K02887]
rplU (SAM46_03440): 50S ribosomal protein L21 [K02888]
rplV (SAM46_00530): 50S ribosomal protein L22 [K02890]
rplW (SAM46_00515): 50S ribosomal protein L23 [K02892]
rplX (SAM46_00560): 50S ribosomal protein L24 [K02895]
rpmA (SAM46_03435): 50S ribosomal protein L27 [K02899]
rpmB (SAM46_03520): 50S ribosomal protein L28 [K02902]
rpmC (SAM46_00545): 50S ribosomal protein L29 [K02904]
rpmE (SAM46_02415): 50S ribosomal protein L31 [K02909]
rpmF (SAM46_00790): 50S ribosomal protein L32 [K02911]
rpmG (SAM46_01325): 50S ribosomal protein L33 [K02913]
rpmG (SAM46_03385): 50S ribosomal protein L33 [K02913]
rpmH (SAM46_00030): 50S ribosomal protein L34 [K02914]
rpmI (SAM46_00930): 50S ribosomal protein L35 [K02916]
rpmJ (SAM46_00435): 50S ribosomal protein L36 [K02919]

This pathway is Ribosome - Mycoplasmopsis verecunda.
KEGG pathway mver03010
Class: Genetic Information Processing > Translation
